EMBL GEMs Arthrobacter alpinus ERGS4 06: Pyruvate metabolism
Organism: Arthrobacter alpinus ERGS4 06
11 reactions and 11 genes.
The model file names no subsystems; reactions are grouped by the subsystem or pathway that their identifiers have in BiGG, VMH, KEGG or MetaCyc, so a group may be only a fragment of its pathway.

1. Acetate kinase, EC 2.7.2.15
   Acetate + ATP <=> Acetyl phosphate + ADP  (cytosol)
   Genes: WP_062286472.1

2. Phosphotransacetylase, EC 2.3.1.8
   Acetyl-CoA + Phosphate <=> Acetyl phosphate + CoA  (cytosol)
   Genes: WP_062292924.1

3. Acetyl-CoA synthetase, EC 6.2.1.1
   Acetate + ATP + CoA => Acetyl-CoA + AMP + Diphosphate  (cytosol)
   Genes: WP_062285780.1

4. Acetaldehyde dehydrogenase (acetylating), EC 1.2.1.10
   Acetaldehyde + CoA + NAD+ <=> Acetyl-CoA + H+ + NADH  (cytosol)
   Genes: WP_062289768.1

5. Succinyl-CoA:acetate CoA transferase, EC 2.8.3.18
   Acetate + Succinyl-CoA <=> Acetyl-CoA + Succinate  (cytosol)
   Genes: WP_082634408.1

6. Aldose reductase (acetol)
   Acetol + H+ + NADPH => (S)-Propane-1,2-diol + NADP+  (cytosol)

7. (S)-Malate:(acceptor) oxidoreductase, EC 1.1.5.4
   FAD + L-Malate => FADH2 + Oxaloacetate  (cytosol)
   Genes: WP_062287314.1

8. Pyruvate flavodoxin oxidoreductase, EC 1.2.7.-, 1.2.7.1
   CoA + H+ + Pyruvate + Flavodoxin (oxidized) - obsolete => Acetyl-CoA + CO2 + Flavodoxin (reduced) - obsolete  (cytosol)
   Genes: WP_062288887.1 and WP_082634532.1

9. Pyruvate decarboxylase, EC 4.1.1.1
   H+ + Pyruvate => Acetaldehyde + CO2  (cytosol)
   Genes: WP_062292278.1

10. Alcohol dehydrogenase  reverse rxn  acetaldehyde   ethanol, EC 1.1.1.71
   Acetaldehyde + H+ + NADH => Ethanol + NAD+  (cytosol)
   Genes: WP_062292416.1 or WP_062293889.1

11. Alcohol dehydrogenase (ethanol), EC 1.1.1.71
   Ethanol + NAD+ <=> Acetaldehyde + H+ + NADH  (cytosol)
   Genes: WP_062292416.1 or WP_062293889.1

Genes: WP_062289768.1, WP_062286472.1, WP_062285780.1, WP_062292416.1, WP_062293889.1, WP_062287314.1, WP_062288887.1, WP_082634532.1, WP_062292924.1, WP_062292278.1, WP_082634408.1